# Phosphotransferase system (PTS) - Alteromonas naphthalenivorans
KEGG pathway alt02060
Organism: Alteromonas naphthalenivorans (Prokaryotes > Bacteria > other Gammaproteobacteria > Alteromonas)
Projected from a reference pathway through KEGG orthologs, so not all of it need apply to this organism.
Class: Environmental Information Processing > Membrane transport

The phosphoenolpyruvate (PEP)-dependent phosphotransferase system (PTS) is a major mechanism used by bacteria for uptake of carbohydrates, particularly hexoses, hexitols, and disaccharides, where the source of energy is from PEP. The PTS consists of two general components, enzyme I (EI) and histidine phosphocarrier protein (HPr), and of membrane-bound sugar specific permeases (enzymes II). Each enzyme II (EII) complex consists of one or two hydrophobic integral membrane domains (domains C and D) and two hydrophilic domains (domains A and B). EII complexes may exist as distinct proteins or as a single multidomain protein. The PTS catalyzes the uptake of carbohydrates and their conversion into their respective phosphoesters during transport. There are four successive phosphoryl transfers in the PTS. Initial autophosphorylation of EI, using PEP as a substrate, is followed by transfer of the phosphoryl group from EI to HPr. EIIA catalyzes the self-phosphoryl transfer from HPr after which the phosphoryl group is transferred to histidine or cysteine residues of EIIB. The sugar is transported through the membrane-bound EIIC and is phosphorylated by the appropriate sugar-specific EIIB.

Interactions and regulation (reference wiring, genes placed by orthology)
D-Glucose is linked to ambt_11020 [crr] (relation type not given).
ambt_11020 [crr] is linked to D-Glucose 6-phosphate (relation type not given).
Maltose/D-Glucose is linked to ambt_11020 [crr] (relation type not given).
ambt_11020 [crr] is linked to Maltose 6'-phosphate/D-Glucose 6-phosphate (relation type not given).
ambt_15405 [ptsP] activates ambt_14625 [ptsO] by phosphorylation.
ambt_14625 [ptsO] activates ambt_14615 [ptsN] by phosphorylation.
Arbutin/Salicin/Cellobiose is linked to ambt_11020 [crr] (relation type not given).
ambt_11020 [crr] is linked to Arbutin 6-phosphate/Salicin 6-phosphate/6-Phospho-beta-D-glucosyl-(1,4)-D-glucose (relation type not given).
Nitrogen is linked to ambt_14615 [ptsN] (relation type not given).
alpha,alpha-Trehalose is linked to ambt_11020 [crr] (relation type not given).
ambt_11020 [crr] is linked to alpha,alpha'-Trehalose 6-phosphate (relation type not given).
N-Acetylmuramate is linked to ambt_11020 [crr] (relation type not given).
ambt_11020 [crr] is linked to N-Acetylmuramic acid 6-phosphate (relation type not given).

Genes
ambt_11020: hypothetical protein [K02777; EC 2.7.1.-]
ambt_15405: phosphoenolpyruvate-protein phosphotransferase PtsP [K08484; EC 2.7.3.9]
ambt_14625: phosphocarrier protein NPR [K08485]
ambt_14615: nitrogen regulatory IIA protein [K02806; EC 2.7.1.-]

Compounds on the reference map, across all species
Pyruvate; D-Glucose; Ascorbate; Phosphoenolpyruvate; Sucrose; D-Glucose 6-phosphate; D-Fructose; D-Galactose; N-Acetyl-D-glucosamine; D-Mannose; Cellobiose; Maltose; Lactose; D-Mannose 6-phosphate; D-Glucosamine; D-Glucosamine 6-phosphate; N-Acetyl-D-glucosamine 6-phosphate; Mannitol; D-Mannitol 1-phosphate; alpha,alpha'-Trehalose 6-phosphate; Nitrogen; D-Sorbitol; alpha,alpha-Trehalose; D-Fructose 1-phosphate; Sorbitol 6-phosphate; D-Galactose 6-phosphate; N-Acetyl-D-galactosamine; Salicin; Sorbose; Chitobiose; Galactitol; D-Glucoside; D-Galactosamine; N-Acetylmuramate; Sorbose 1-phosphate; Maltose 6'-phosphate; 2-Amino-2-deoxy-D-gluconate; 6-Phospho-beta-D-glucosyl-(1,4)-D-glucose; Lactose 6'-phosphate; Arbutin; Arbutin 6-phosphate; Salicin 6-phosphate; Galactitol 1-phosphate; N-Acetyl-D-galactosamine 6-phosphate; D-Galactosamine 6-phosphate; 2-O-(alpha-D-Mannosyl)-D-glycerate; L-Ascorbate 6-phosphate; Fructoselysine; Fructoselysine 6-phosphate; Sucrose 6-phosphate; N-Acetylmuramic acid 6-phosphate; 2-O-(6-Phospho-alpha-mannosyl)-D-glycerate; D-Glucosaminate-6-phosphate; Glucoselysine; Glucoselysine-6-phosphate; N,N'-Diacetylchitobiose 6'-phosphate
